AGORA2 Lactobacillus paraplantarum D2 1: Thiamine metabolism
Organism: Lactobacillus paraplantarum D2 1
6 reactions and 6 genes.
Reactions are grouped by the subsystem they have in other AGORA2 strains.

1. hydroxyethylthiazole kinase, EC 2.7.1.50
   4-Methyl-5-(2-hydroxyethyl)-thiazole + ATP => 4-Methyl-5-(2-phosphoethyl)-thiazole + ADP + proton  (cytoplasm)
   Genes: LPPLD21_RS03200
   MetaNetX MNXR2946

2. thiamine-phosphate diphosphorylase, EC 2.5.1.3
   2-Methyl-4-amino-5-hydroxymethylpyrimidine diphosphate + 4-Methyl-5-(2-phosphoethyl)-thiazole + proton => Diphosphate + Thiamin monophosphate  (cytoplasm)
   Genes: LPPLD21_RS03210
   MetaNetX MNXR55960

3. hydroxymethylpyrimidine kinase (ATP), EC 2.7.1.49
   4-Amino-5-hydroxymethyl-2-methylpyrimidine + ATP => 4-Amino-2-methyl-5-phosphomethylpyrimidine + ADP + proton  (cytoplasm)
   Genes: LPPLD21_RS03205
   MetaNetX MNXR2985

4. phosphomethylpyrimidine kinase, EC 2.7.4.7
   4-Amino-2-methyl-5-phosphomethylpyrimidine + ATP => 2-Methyl-4-amino-5-hydroxymethylpyrimidine diphosphate + ADP  (cytoplasm)
   Genes: LPPLD21_RS03205
   MetaNetX MNXR69768

5. thiazole phosphate synthesis
   ATP + L-cysteine + 1-deoxy-D-xylulose 5-phosphate + L-tyrosine => 4-Hydroxy-benzyl alcohol + 4-Methyl-5-(2-phosphoethyl)-thiazole + L-alanine + AMP + Carbon dioxide + Water + proton + Diphosphate  (cytoplasm)
   Genes: unknown genes and (LPPLD21_RS12220 or LPPLD21_RS05680) and unknown genes
   MetaNetX MNXR69971

6. Thiamin Pyrophosphokinase (Ec 2.7.6.2)
   ATP + Thiamin => AMP + proton + Thiamine diphosphate  (cytoplasm)
   Genes: LPPLD21_RS00860
   KEGG R00619; MetaNetX MNXR104886

Genes: LPPLD21_RS03200, LPPLD21_RS03205, LPPLD21_RS12220, LPPLD21_RS05680, LPPLD21_RS00860, LPPLD21_RS03210